# Pyruvate metabolism - Defluviicoccus sp. SSA4
KEGG pathway dex00620
Organism: Defluviicoccus sp. SSA4 (Prokaryotes > Bacteria > Alphaproteobacteria > Defluviicoccus)
Genes are placed on KEGG's reference pathway by orthology. The organism may not use every step.
Class: Metabolism > Carbohydrate metabolism

Pyruvate oxidation, pyruvate => acetyl-CoA (module M00307, complete in this genome):
1) Pyruvate + Thiamin diphosphate => 2-(alpha-Hydroxyethyl)thiamine diphosphate. Pyruvate + Thiamin diphosphate <=> 2-(alpha-Hydroxyethyl)thiamine diphosphate + CO2 (R00014, EC 1.2.4.1). Catalysed by pyruvate dehydrogenase E1 component subunit alpha: pdhA (HWD60_08175).
2) 2-(alpha-Hydroxyethyl)thiamine diphosphate + Enzyme N6-(lipoyl)lysine <=> [Dihydrolipoyllysine-residue acetyltransferase] S-acetyldihydrolipoyllysine + Thiamin diphosphate (R03270, EC 1.2.4.1). Catalysed by pyruvate dehydrogenase E1 component subunit alpha: pdhA.
3) [Dihydrolipoyllysine-residue acetyltransferase] S-acetyldihydrolipoyllysine <=> Acetyl-CoA + Enzyme N6-(dihydrolipoyl)lysine. Reaction R02569. No gene is listed for this step.
* Alternative to steps 1-3: Pyruvate => Acetyl-CoA. Pyruvate + CoA + NAD+ <=> Acetyl-CoA + CO2 + NADH + H+ (R00209, EC 1.2.1.104). Catalysed by pyruvate dehydrogenase E1 component subunit alpha: pdhA; dihydrolipoyl dehydrogenase: HWD60_07445, lpdA (HWD60_08190). Alternatively: 2 Reduced ferredoxin + Acetyl-CoA + CO2 + 2 H+ <=> 2 Oxidized ferredoxin + Pyruvate + CoA (R01196, EC 1.2.7.1, 1.2.7.11). Catalysed by 2-oxoglutarate/2-oxoacid ferredoxin oxidoreductase subunit alpha: HWD60_05465, HWD60_18425; 2-oxoglutarate/2-oxoacid ferredoxin oxidoreductase subunit beta: HWD60_05470, HWD60_18420; pyruvate-ferredoxin/flavodoxin oxidoreductase: nifJ (HWD60_06705). Alternatively: Pyruvate + CoA + Oxidized flavodoxin <=> Acetyl-CoA + CO2 + Reduced flavodoxin (R10866, EC 1.2.8.1). Catalysed by pyruvate-ferredoxin/flavodoxin oxidoreductase: nifJ.
4) Enzyme N6-(dihydrolipoyl)lysine <=> Enzyme N6-(lipoyl)lysine. Enzyme N6-(dihydrolipoyl)lysine + NAD+ <=> Enzyme N6-(lipoyl)lysine + NADH + H+ (R07618, EC 1.8.1.4). Catalysed by dihydrolipoyl dehydrogenase: HWD60_07445, lpdA.

CAM (Crassulacean acid metabolism), light (module M00169, complete in this genome):
1) (S)-Malate <=> Pyruvate + CO2. (S)-Malate + NADP+ <=> Pyruvate + CO2 + NADPH + H+ (R00216, EC 1.1.1.40). Catalysed by malate dehydrogenase (oxaloacetate-decarboxylating)(NADP+): HWD60_16055, HWD60_18805.
2) Pyruvate <=> Phosphoenolpyruvate. ATP + Pyruvate + Orthophosphate <=> AMP + Phosphoenolpyruvate + Diphosphate (R00206, EC 2.7.9.1). Catalysed by pyruvate, orthophosphate dikinase: HWD60_11510.

Further reactions:
* Acetyl-CoA <=> Acetyl phosphate. Acetyl-CoA + Orthophosphate <=> CoA + Acetyl phosphate (R00230, EC 2.3.1.8). Catalysed by phosphate acetyltransferase: HWD60_12485.
* Oxaloacetate <=> (S)-Malate. (S)-Malate + NAD+ <=> Oxaloacetate + NADH + H+ (R00342, EC 1.1.1.37). Catalysed by malate dehydrogenase: mdh (HWD60_13435).
* Phosphoenolpyruvate => Pyruvate. ATP + Pyruvate <=> ADP + Phosphoenolpyruvate (R00200, EC 2.7.1.40). Catalysed by pyruvate kinase: HWD60_05455, pyk (HWD60_10575), pyk (HWD60_16060).
* Acetyl phosphate => Acetate. Acetyl phosphate + H2O <=> Acetate + Orthophosphate (R00317, EC 3.6.1.7). Catalysed by acylphosphatase: HWD60_14065.
* Acetate <=> Acetyl-CoA. ATP + Acetate + CoA <=> ADP + Acetyl-CoA + Orthophosphate (R00229, EC 6.2.1.13). Catalysed by acetate---CoA ligase (ADP-forming) subunit beta: HWD60_12475.
* Acetate <=> Acetyl adenylate. ATP + Acetate <=> Diphosphate + Acetyl adenylate (R00316, EC 6.2.1.1). Catalysed by acetyl-CoA synthetase: acsA (HWD60_04275), acs (HWD60_04350), HWD60_07835, HWD60_19745.
* Acetyl adenylate <=> Acetyl-CoA. Acetyl adenylate + CoA <=> AMP + Acetyl-CoA (R00236, EC 6.2.1.1). Catalysed by acetyl-CoA synthetase: acsA, acs, HWD60_07835, HWD60_19745.
* Acetyl-CoA => Acetoacetyl-CoA. 2 Acetyl-CoA <=> CoA + Acetoacetyl-CoA (R00238, EC 2.3.1.9). Catalysed by acetyl-CoA C-acetyltransferase: HWD60_06795, HWD60_10060.
* Acetyl-CoA => (R)-2-Hydroxybutane-1,2,4-tricarboxylate. Acetyl-CoA + H2O + 2-Oxoglutarate <=> (R)-2-Hydroxybutane-1,2,4-tricarboxylate + CoA (R00271, EC 2.3.3.14). Catalysed by homocitrate synthase NifV: nifV (HWD60_15190).
* Acetyl-CoA => (S)-Malate. (S)-Malate + CoA <=> Acetyl-CoA + H2O + Glyoxylate (R00472, EC 2.3.3.9). Catalysed by malate synthase: aceB (HWD60_16370).
* Pyruvate => Acetate. Pyruvate + Ubiquinone + H2O <=> Acetate + Ubiquinol + CO2 (R03145, EC 1.2.5.1). Catalysed by pyruvate dehydrogenase (quinone): HWD60_04785.
* Acetyl-CoA => Malonyl-CoA. ATP + Acetyl-CoA + HCO3- <=> ADP + Orthophosphate + Malonyl-CoA (R00742, EC 6.4.1.2). Catalysed by acetyl-CoA carboxylase carboxyl transferase subunit alpha: HWD60_03985; acetyl-CoA carboxylase carboxyl transferase subunit beta: HWD60_06135; acetyl-CoA carboxylase biotin carboxyl carrier protein: HWD60_06435.
* Acetyl-CoA <=> Acetate. Acetyl-CoA + Propanoate <=> Acetate + Propanoyl-CoA (R00928, EC 2.8.3.1). Catalysed by propionate CoA-transferase: HWD60_04750.
* Acetyl-CoA => alpha-Isopropylmalate. alpha-Isopropylmalate + CoA <=> Acetyl-CoA + 3-Methyl-2-oxobutanoic acid + H2O (R01213, EC 2.3.3.13). Catalysed by 2-isopropylmalate synthase: HWD60_03805, HWD60_11675.
* (R)-Lactate => Pyruvate. (R)-Lactate + Acceptor <=> Pyruvate + Reduced acceptor (R00297, EC 1.1.99.6). Catalysed by D-lactate dehydrogenase: HWD60_08435.
* Phosphoenolpyruvate => Pyruvate. Nucleoside triphosphate + Pyruvate <=> NDP + Phosphoenolpyruvate (R02320, EC 2.7.1.40). Catalysed by pyruvate kinase: HWD60_05455, pyk.
* Oxaloacetate <=> Phosphoenolpyruvate. GTP + Oxaloacetate <=> GDP + Phosphoenolpyruvate + CO2 (R00431, EC 4.1.1.32). Catalysed by phosphoenolpyruvate carboxykinase (GTP): HWD60_10795.
* Oxaloacetate <=> Phosphoenolpyruvate. ITP + Oxaloacetate <=> IDP + Phosphoenolpyruvate + CO2 (R00726, EC 4.1.1.32). Catalysed by phosphoenolpyruvate carboxykinase (GTP): HWD60_10795.
* Oxaloacetate => Pyruvate. Oxaloacetate + 2 Sodium cation <=> Pyruvate + CO2 + 2 Sodium cation (R12212, EC 7.2.4.2). Catalysed by carboxybiotin decarboxylase: HWD60_02260, HWD60_04305.
* (S)-Malate <=> Fumarate. (S)-Malate <=> Fumarate + H2O (R01082, EC 4.2.1.2). Catalysed by fumarate hydratase, class I: HWD60_18030; fumarate hydratase, class II: fumC (HWD60_18000).
* Fumarate => Succinate. Quinone + Succinate <=> Hydroquinone + Fumarate (R02164, EC 1.3.5.1). Catalysed by succinate dehydrogenase subunit C: HWD60_12620; succinate dehydrogenase subunit D: HWD60_12625.
* (S)-Lactate <=> Pyruvate. (S)-Lactate + NAD+ <=> Pyruvate + NADH + H+ (R00703, EC 1.1.1.27). Catalysed by L-lactate dehydrogenase: HWD60_12460.
* Ethanol <=> Acetaldehyde. Ethanol + NADP+ <=> Acetaldehyde + NADPH + H+ (R00746, EC 1.1.1.2). Catalysed by alcohol/geraniol dehydrogenase (NADP+): HWD60_19735; alcohol dehydrogenase (NADP+): HWD60_04705.
* Acetaldehyde <=> Acetate. Acetaldehyde + NADP+ + H2O <=> Acetate + NADPH + H+ (R00711, EC 1.2.1.-). Catalysed by aldehyde dehydrogenase: HWD60_01605.
* Ethanol <=> Acetaldehyde. Ethanol + NAD+ <=> Acetaldehyde + NADH + H+ (R00754, EC 1.1.1.1). Catalysed by S-(hydroxymethyl)glutathione dehydrogenase / alcohol dehydrogenase: HWD60_15880; alcohol dehydrogenase, propanol-preferring: HWD60_16070.
* (R)-S-Lactoylglutathione => (R)-Lactate. (R)-S-Lactoylglutathione + H2O <=> Glutathione + (R)-Lactate (R01736, EC 3.1.2.6). Catalysed by hydroxyacylglutathione hydrolase: gloB (HWD60_07345), HWD60_10585.
* (R)-S-Lactoylglutathione <=> Methylglyoxal. (R)-S-Lactoylglutathione <=> Glutathione + Methylglyoxal (R02530, EC 4.4.1.5). Catalysed by lactoylglutathione lyase: HWD60_12580.

Modules complete in this genome:
* Pyruvate oxidation, pyruvate => acetyl-CoA (M00307)
* CAM (Crassulacean acid metabolism), light (M00169)
